EMBL GEMs Marinomonas ushuaiensis DSM 15871: Fatty acid activation
Organism: Marinomonas ushuaiensis DSM 15871
3 reactions and 1 gene.
The model file names no subsystems; reactions are grouped by the subsystem or pathway that their identifiers have in BiGG, VMH, KEGG or MetaCyc, so a group may be only a fragment of its pathway.

1. Fatty acid  CoA ligase  hexadecanoate (FACOAL160), EC 6.2.1.3
   ATP + CoA + Hexadecanoate (n-C16:0) => AMP + Palmitoyl-CoA (n-C16:0CoA) + Diphosphate  (cytosol)
   Genes: WP_036159477.1

2. Fatty acid  CoA ligase  hexadecenoate (FACOAL161)
   ATP + CoA + Hexadecenoate (n-C16:1) => AMP + Hexadecenoyl-CoA (n-C16:1CoA) + Diphosphate  (cytosol)
   Genes: WP_036159477.1

3. Fatty acid  CoA ligase  octadecenoate (FACOAL181)
   ATP + CoA + Octadecenoate (n-C18:1) => AMP + Octadecenoyl-CoA (n-C18:1CoA) + Diphosphate  (cytosol)
   Genes: WP_036159477.1